Glycolysis in Salinibacterium UTAS2018

Genome GCF_004118935.1 (Actinomycetota); 10 of 18 orthologous groups present.

- Pgi, Glucose-6-phosphate isomerase (COG0166; EC 5.3.1.9): ESZ53_RS02685 (WP_129071423.1, 532 aa)
  alpha-D-glucose 6-phosphate = beta-D-fructose 6-phosphate
- PfkA, 6-phosphofructokinase, ATP- or PPi-dependent (COG0205; EC 2.7.1.11;EC 2.7.1.90): ESZ53_RS10000 (WP_129072685.1, 341 aa)
  beta-D-fructose 6-phosphate + ATP = beta-D-fructose 1,6-bisphosphate + ADP + H(+); beta-D-fructose 6-phosphate + diphosphate = beta-D-fructose 1,6-bisphosphate + phosphate + H(+)
- RbsK, 6-phosphofructokinase, ribokinase family (COG0524; EC 2.7.1.11): ESZ53_RS00490 (WP_129071041.1, 300 aa), ESZ53_RS08180 (WP_246837260.1, 329 aa), ESZ53_RS09145 (WP_129072544.1, 306 aa)
  beta-D-fructose 6-phosphate + ATP = beta-D-fructose 1,6-bisphosphate + ADP + H(+)
- Fba, Fructose bisphosphate aldolase, class II (COG0191; EC 4.1.2.13): ESZ53_RS13345 (WP_129073271.1, 341 aa)
  beta-D-fructose 1,6-bisphosphate = D-glyceraldehyde 3-phosphate + dihydroxyacetone phosphate
- TpiA, Triosephosphate isomerase (COG0149; EC 5.3.1.1): ESZ53_RS02715 (WP_129071429.1, 265 aa)
  D-glyceraldehyde 3-phosphate = dihydroxyacetone phosphate
- GapA, Glyceraldehyde-3-phosphate dehydrogenase (COG0057; EC 1.2.1.12): ESZ53_RS02725 (WP_129071431.1, 335 aa), ESZ53_RS10975 (WP_129072866.1, 484 aa)
  D-glyceraldehyde 3-phosphate + phosphate + NAD(+) = (2R)-3-phospho-glyceroyl phosphate + NADH + H(+)
- Pgk, 3-phosphoglycerate kinase (COG0126; EC 2.7.2.3): ESZ53_RS02720 (WP_129071430.1, 405 aa)
  (2R)-3-phosphoglycerate + ATP = (2R)-3-phospho-glyceroyl phosphate + ADP
- GpmA, Phosphoglycerate mutase, BPG-dependent (COG0588; EC 5.4.2.11): ESZ53_RS06455 (WP_129072075.1, 247 aa)
  (2R)-2-phosphoglycerate = (2R)-3-phosphoglycerate
- Eno, Enolase (COG0148; EC 4.2.1.11): ESZ53_RS13160 (WP_129073241.1, 426 aa)
  (2R)-2-phosphoglycerate = phosphoenolpyruvate + H2O
- PykF, Pyruvate kinase (COG0469; EC 2.7.1.40): ESZ53_RS02810 (WP_129071444.1, 481 aa)
  pyruvate + ATP = phosphoenolpyruvate + ADP + H(+)
Not found in this genome: Glk (COG0837), Hxk (COG5026), OxdD (COG2140), Pfk2 (COG4809), Fba1 (COG3588), FbaB (COG1830), GpmI (COG0696), ApgM (COG3635)
